Organism: Aliicoccus persicus. Proteins placed by automatic annotation (unreviewed entries).

Member: glucose-1-phosphate adenylyltransferase (EC 2.7.7.27). Genes: glgC (SAMN05192557_0128, A0A662Z248)
  alpha-D-glucose 1-phosphate + ATP + H(+) = ADP-alpha-D-glucose + diphosphate [RHEA:12120]
Member: starch synthase (EC 2.4.1.21). Genes: glgA (SAMN05192557_0130, A0A662Z3Q2)
  [(1->4)-alpha-D-glucosyl](n) + ADP-alpha-D-glucose = [(1->4)-alpha-D-glucosyl](n+1) + ADP + H(+) [RHEA:18189]
Other members. Genes: SAMN05192557_0127 (A0A662Z1R3)

Pathway: glycogen biosynthesis (glycan biosynthesis) in Aliicoccus persicus.
